Organism: Virgibacillus phasianinus. Proteins placed by automatic annotation (unreviewed entries).

Sub-pathway: acetyl-CoA from acetate
Step 1 of 2: acetate kinase (EC 2.7.2.1). Genes: ackA (CFK37_12760, A0A220U4N3)
  acetate + ATP = acetyl phosphate + ADP [RHEA:11352]

Pathway: acetyl-CoA biosynthesis (metabolic intermediate biosynthesis) in Virgibacillus phasianinus.
